# Protein biosynthesis > ribosome biogenesis > large ribosomal subunit (LSU) > LSU processome > 60S ribosomal subunit cytoplasmic maturation > ribosome assembly factor (eIF6)

Organism: Pisum sativum
Source: MapMan bin assignment (PLAZA 5.0)

Genes assigned to this bin (2):
- Psat1g114800
- Psat6g111600

Identifier: 17.1.2.2.3.8
Parent bin: Protein biosynthesis > ribosome biogenesis > large ribosomal subunit (LSU) > LSU processome > 60S ribosomal subunit cytoplasmic maturation
